# Solute transport > carrier-mediated transport > MFS superfamily > DHA-1 family > phosphate transporter (PHT5)

Organism: Fragaria vesca
Source: MapMan bin assignment (PLAZA 5.0)

Genes assigned to this bin (2):
- FvH4_5g01390
- FvH4_7g12920

Identifier: 24.2.2.2.3
Parent bin: Solute transport > carrier-mediated transport > MFS superfamily > DHA-1 family
